EMBL GEMs Corynebacterium testudinoris DSM 44614: Methionine Metabolism
Organism: Corynebacterium testudinoris DSM 44614
13 reactions and 10 genes.
The model file names no subsystems; reactions are grouped by the subsystem or pathway that their identifiers have in BiGG, VMH, KEGG or MetaCyc, so a group may be only a fragment of its pathway.

- Acetyl-CoA + L-Homoserine <=> CoA + O Acetyl L homoserine in the cytosol. Homoserine O trans acetylase (EC 2.3.1.31), encoded by WP_047252413.1.
- L-Cysteine + O Acetyl L homoserine => Acetate + L-Cystathionine + H+ in the cytosol. Metb1 (EC 2.5.1.48), no gene assigned.
- L-Cystathionine + H2O => L-Homocysteine + Ammonium + Pyruvate in the cytosol. Cystathionine b-lyase (EC 4.4.1.8), encoded by WP_047252414.1 or WP_047253544.1.
- S-Adenosyl-L-methionine + L-Homocysteine => S-Adenosyl-L-homocysteine + H+ + L-Methionine in the cytosol. Homocysteine S-methyltransferase (EC 2.1.1.10), encoded by WP_047252255.1.
- S-Adenosyl-L-homocysteine + H2O => Adenine + S-Ribosyl-L-homocysteine in the cytosol. S-adenosylhomocysteine nucleosidase (EC 3.2.2.9), encoded by WP_047253933.1.
- S-Adenosyl-L-methionine + Cytosine <=> S-Adenosyl-L-homocysteine + H+ + 5-Methylcytosine in the cytosol. Cytosine 5 methyltransferase (EC 2.1.1.37), no gene assigned.
- ATP + H2O + L-Methionine => S-Adenosyl-L-methionine + Phosphate + Diphosphate in the cytosol. Methionine adenosyltransferase (EC 2.5.1.6), encoded by WP_047253153.1.
- Hydrogen peroxide + L-Methionine => H2O + L-Methionine Sulfoxide in the cytosol. Methionine oxidation (spontaneous), spontaneous (no gene).
- L-Methionine Sulfoxide + Reduced thioredoxin => H2O + L-Methionine + Oxidized thioredoxin in the cytosol. L-methionine-S-oxide reductase (EC 1.8.4.14), encoded by WP_047254004.1 and WP_047254093.1.
- Hydrogen peroxide + L-Methionine => H2O + L-methionine-R-sulfoxide in the cytosol. Methionine oxidation 2 (spontaneous), spontaneous (no gene).
- L-methionine-R-sulfoxide + Reduced thioredoxin => H2O + L-Methionine + Oxidized thioredoxin in the cytosol. L-methionine-R-sulfoxide reductase (EC 1.8.4.14), encoded by WP_047253217.1.
- 5-Methyltetrahydrofolate + L-Homocysteine => H+ + L-Methionine + 5,6,7,8-Tetrahydrofolate in the cytosol. Methionine synthase (EC 2.1.1.13), encoded by WP_047252010.1.
- 5-Methyltetrahydrofolate + L-Homocysteine => L-Methionine + 5,6,7,8-Tetrahydrofolate in the cytosol. METS (EC 2.1.1.13), encoded by WP_047252010.1.